Biotin metabolism in Photobacterium sp.
Subsystem of Photobacterium_sp__A22_bc66__testmultiplegenomes_RAST_fbamodel_SEED_model (TheMEMOLab/SalmonMicrobialGenomeAtlas_SMGA), a genome-scale metabolic model of Photobacterium sp.. It holds 6 reactions and 5 genes.
The model file names no subsystems; reactions are grouped by the subsystem or pathway that their identifiers have in BiGG, VMH, KEGG or MetaCyc, so a group may be only a fragment of its pathway.

reaction | equation | compartment | EC | gene rule | PMID
Biotin sulfoxide reductase | NADPH + H+ + d-biotin d-sulfoxide => H2O + NADP + BIOT | cytosol_0 | - | Photobacterium_sp._A22_bc66__testmultiplegenomes.RAST.CDS.4621 or Photobacterium_sp._A22_bc66__testmultiplegenomes.RAST.CDS.4621 | -
Biotin:CoA ligase (AMP-forming) | ATP + BIOT => PPi + Biotinyl-5-AMP | cytosol_0 | 6.2.1.11, 6.3.4.10, 6.3.4.11 | Photobacterium_sp._A22_bc66__testmultiplegenomes.RAST.CDS.215 | -
Biotinyl-5'-AMP:apo-[carboxylase] ligase (AMP-forming) | Biotinyl-5-AMP + Apo-[carboxylase] <=> AMP + H+ + Holo-[carboxylase] | cytosol_0 | 6.3.4.10, 6.3.4.11, 6.3.4.15 | Photobacterium_sp._A22_bc66__testmultiplegenomes.RAST.CDS.215 | -
S-Adenosyl-L-methionine:8-amino-7-oxononanoate aminotransferase | S-Adenosyl-L-methionine + 8-Amino-7-oxononanoate <=> 7-8-Diaminononanoate + S-Adenosyl-4-methylthio-2-oxobutanoate | cytosol_0 | 2.6.1.62 | Photobacterium_sp._A22_bc66__testmultiplegenomes.RAST.CDS.1644 | -
7,8-Diaminononanoate:carbon-dioxide cyclo-ligase | ATP + CO2 + 7-8-Diaminononanoate => ADP + Phosphate + 3 H+ + Dethiobiotin | cytosol_0 | 6.3.3.3 | Photobacterium_sp._A22_bc66__testmultiplegenomes.RAST.CDS.1647 | -
pimelyl acyl carrier protein methyl ester hydrolase | H2O + O-[S-(6-methoxycarbonylhexanoyl)pantetheine-4'-phosphoryl]-L-serine(1-) residue <=> Methanol + 7-Hydroxy-7-oxoheptanoyl-[acyl-carrier protein] | cytosol_0 | 3.1.1.85 | Photobacterium_sp._A22_bc66__testmultiplegenomes.RAST.CDS.503 | -

Genes: Photobacterium_sp._A22_bc66__testmultiplegenomes.RAST.CDS.4621, Photobacterium_sp._A22_bc66__testmultiplegenomes.RAST.CDS.215, Photobacterium_sp._A22_bc66__testmultiplegenomes.RAST.CDS.1644, Photobacterium_sp._A22_bc66__testmultiplegenomes.RAST.CDS.1647, Photobacterium_sp._A22_bc66__testmultiplegenomes.RAST.CDS.503